A KEGG organism pathway
Organism: Kaistia sp. 32K (Prokaryotes > Bacteria > Alphaproteobacteria > Kaistia)
Derived from the reference map by orthology, which does not show that the pathway is active here.

Genes:
  K32_30760: ornithine decarboxylase [K01581; EC 4.1.1.17]
  speF (K32_36670): ornithine decarboxylase [K01581; EC 4.1.1.17]
  K32_32880: ubiquinol-cytochrome c reductase iron-sulfur subunit [K00411; EC 7.1.1.8]

This pathway is Efferocytosis - Kaistia sp. 32K.
KEGG pathway kai04148
Class: Cellular Processes > Transport and catabolism
